Organism: Moellerella wisconsensis ATCC 35017. Proteins placed by automatic annotation (unreviewed entries).

Sub-pathway: GMP from guanine
Step 1 of 1: hypoxanthine phosphoribosyltransferase (EC 2.4.2.8); xanthine phosphoribosyltransferase (EC 2.4.2.22). Genes: gpt (M992_2782, A0A0N0I976)
  GMP + diphosphate = guanine + 5-phospho-alpha-D-ribose 1-diphosphate [RHEA:25424]
  IMP + diphosphate = hypoxanthine + 5-phospho-alpha-D-ribose 1-diphosphate [RHEA:17973]
  XMP + diphosphate = xanthine + 5-phospho-alpha-D-ribose 1-diphosphate [RHEA:10800]

Not placed at a step:
Member: inosine kinase (EC 2.7.1.73). Genes: gsk (M992_1222, A0A0N0Z8E7)
  guanosine + ATP = GMP + ADP + H(+) [RHEA:27710]
  inosine + ATP = IMP + ADP + H(+) [RHEA:21140]

Pathway: GMP biosynthesis via salvage pathway (purine metabolism) in Moellerella wisconsensis ATCC 35017.
